# O-Antigen nucleotide sugar biosynthesis - Cercospora beticola
KEGG pathway cbet00541
Organism: Cercospora beticola (Eukaryotes > Fungi > Ascomycetes > Dothideomycetes)
Genes are placed on KEGG's reference pathway by orthology. The organism may not use every step.
Class: Metabolism > Glycan biosynthesis and metabolism

UDP-L-Rha biosynthesis, UDP-Glc => UDP-L-Rha (module M01021, partly present)
1) UDP-glucose => UDP-4-dehydro-6-deoxy-D-glucose. Reaction R00293. No gene is listed for this step.
2) UDP-4-dehydro-6-deoxy-D-glucose <=> UDP-4-keto-rhamnose (R08704, EC 1.1.1.-, 5.1.3.-). Catalysed by 3,5-epimerase/4-reductase: CB0940_05034.
3) UDP-4-keto-rhamnose => UDP-L-rhamnose. UDP-4-keto-rhamnose + NADPH + H+ <=> UDP-L-rhamnose + NADP+ (R08705, EC 1.1.1.-). Catalysed by 3,5-epimerase/4-reductase: CB0940_05034.

Further reactions
UDP-glucose => UDP-glucuronate. UDP-glucose + H2O + 2 NAD+ <=> UDP-glucuronate + 2 NADH + 2 H+ (R00286, EC 1.1.1.22). Catalysed by UDPglucose 6-dehydrogenase: CB0940_06920.
D-Mannose 1-phosphate <=> GDP-mannose. GTP + D-Mannose 1-phosphate <=> Diphosphate + GDP-mannose (R00885, EC 2.7.7.13). Catalysed by mannose-1-phosphate guanylyltransferase: CB0940_00156, CB0940_08780.
Ferricytochrome b5 => Ferrocytochrome b5. NADH + 2 Ferricytochrome b5 <=> NAD+ + 2 Ferrocytochrome b5 + H+ (R00100, EC 1.6.2.2). Catalysed by cytochrome-b5 reductase: CB0940_05530, CB0940_07654, CB0940_08495.
D-Glucose 1-phosphate <=> UDP-glucose. UTP + D-Glucose 1-phosphate <=> Diphosphate + UDP-glucose (R00289, EC 2.7.7.9). Catalysed by UTP--glucose-1-phosphate uridylyltransferase: CB0940_12021.
N-Acetyl-alpha-D-glucosamine 1-phosphate => UDP-N-acetyl-alpha-D-glucosamine. UTP + N-Acetyl-alpha-D-glucosamine 1-phosphate <=> Diphosphate + UDP-N-acetyl-alpha-D-glucosamine (R00416, EC 2.7.7.23). Catalysed by UDP-N-acetylglucosamine/UDP-N-acetylgalactosamine diphosphorylase: CB0940_07856.
